Organism: Drymodes brunneopygia. Proteins placed by automatic annotation (unreviewed entries).

Sub-pathway: L-methionine from L-homocysteine (MetH route)
Step 1 of 1: methionine synthase (EC 2.1.1.13). Genes: Mtr_0 (DRYBRU_R12357, A0A7L3KB21)
  (6S)-5-methyl-5,6,7,8-tetrahydrofolate + L-homocysteine = (6S)-5,6,7,8-tetrahydrofolate + L-methionine [RHEA:11172]

Not placed at a step:
Other members. Genes: Bhmt (DRYBRU_R09822, A0A7L3KGA8)

Pathway: L-methionine biosynthesis via de novo pathway (amino-acid biosynthesis) in Drymodes brunneopygia.
